Protoporphyrin-IX biosynthesis in Aurantiacibacter zhengii

Class: Porphyrin-containing compound metabolism. Proteins placed by automatic annotation (unreviewed entries).

Sub-pathway: 5-aminolevulinate from glycine
Step 1 of 1: 5-aminolevulinate synthase (EC 2.3.1.37). Genes: hemA (D2V07_13125, A0A418NQX0), hemA (D2V07_09725, A0A418NR32)
  succinyl-CoA + glycine + H(+) = 5-aminolevulinate + CO2 + CoA [RHEA:12921]

Sub-pathway: coproporphyrinogen-III from 5-aminolevulinate
Step 1 of 4: porphobilinogen synthase (EC 4.2.1.24). Genes: D2V07_07575 (A0A418NTT2)
  2 5-aminolevulinate = porphobilinogen + 2 H2O + H(+) [RHEA:24064]
Step 2 of 4: hydroxymethylbilane synthase (EC 2.5.1.61). Genes: hemC (D2V07_16815, A0A418NN56)
  4 porphobilinogen + H2O = hydroxymethylbilane + 4 NH4(+) [RHEA:13185]
Step 4 of 4: uroporphyrinogen decarboxylase (EC 4.1.1.37). Genes: hemE (D2V07_07455, A0A418NSK5)
  uroporphyrinogen III + 4 H(+) = coproporphyrinogen III + 4 CO2 [RHEA:19865]

Sub-pathway: protoporphyrinogen-IX from coproporphyrinogen-III (AdoMet route)
Step 1 of 1: coproporphyrinogen dehydrogenase (EC 1.3.98.3). Genes: hemN (D2V07_09485, A0A418NRF9)
  coproporphyrinogen III + 2 S-adenosyl-L-methionine = protoporphyrinogen IX + 2 5'-deoxyadenosine + 2 L-methionine + 2 CO2 [RHEA:15425]

Sub-pathway: protoporphyrin-IX from protoporphyrinogen-IX
Step 1 of 1. Genes: hemJ (D2V07_07460, A0A418NSF4)
  protoporphyrinogen IX + 3 A = protoporphyrin IX + 3 AH2 [RHEA:62000]
